Nitrogen metabolism - Oreochromis niloticus (Nile tilapia)
KEGG pathway onl00910
Organism: Oreochromis niloticus (Nile tilapia) (Eukaryotes > Animals > Fishes > other Teleostei)
Derived from the reference map by orthology, which does not show that the pathway is active here.
Class: Metabolism > Energy metabolism

The biological process of the nitrogen cycle is a complex interplay among different microorganisms catalyzing different reactions, where nitrogen is found in various oxidation states ranging from +5 in nitrate to -3 in ammonia. The core nitrogen cycle involves four reduction pathways and two oxidation pathways. Nitrogen fixation is the process of reducing atmospheric molecular nitrogen to ammonia, a biologically useful reduced form incorporated into amino acids and other vital compounds. The ability of fixing atmospheric nitrogen by the nitrogenase enzyme complex is present in restricted prokaryotes (diazotrophs). The other reduction pathways are assimilatory nitrate reduction and dissimilatory nitrate reduction both for conversion to ammonia, and denitrification. Denitrification is a respiration in which nitrate or nitrite is reduced as a terminal electron acceptor under low oxygen or anoxic conditions, producing gaseous nitrogen compounds (N2, NO and N2O) to the atmosphere. The two oxidation pathways are nitrification and anaerobic ammonium oxidation (anammox). Nitrification is the oxidation of ammonia (NH3) with oxygen into nitrite followed by the oxidation of nitrite into nitrate. The first step is performed by ammonia-oxidizing microorganisms (e.g., Nitrosomonas and Nitrosococcus) and the second step by nitrite-oxidizing microorganisms (e.g., Nitrobacter). Anammox is a biochemical process of oxidizing ammonium (NH4+) into dinitrogen gas (N2) using nitrite as an electron acceptor. It occurs in the anammoxosome, a membrane bound compartment inside the cytoplasm, of anammox bacteria (e.g., Planctomycetes).

Reactions:
  Ammonia => Carbamoyl phosphate. 2 ATP + Ammonia + CO2 + H2O <=> 2 ADP + Orthophosphate + Carbamoyl phosphate (R00149, EC 6.3.4.16). Catalysed by carbamoyl-phosphate synthase (ammonia): cps1 (100696002).
  Ammonia => L-Glutamine. ATP + L-Glutamate + Ammonia <=> ADP + Orthophosphate + L-Glutamine (R00253, EC 6.3.1.2). Catalysed by glutamine synthetase: glula (100534445), glulb (100700186), 100710557.
  L-Glutamate <=> Ammonia. L-Glutamate + NAD+ + H2O <=> 2-Oxoglutarate + Ammonia + NADH + H+ (R00243, EC 1.4.1.3). Catalysed by glutamate dehydrogenase (NAD(P)+): glud1 (100703760), glud1b (100707972).
  L-Glutamate <=> Ammonia. L-Glutamate + NADP+ + H2O <=> 2-Oxoglutarate + Ammonia + NADPH + H+ (R00248, EC 1.4.1.3). Catalysed by glutamate dehydrogenase (NAD(P)+): glud1, glud1b.
  CO2 => HCO3-. HCO3- + H+ <=> CO2 + H2O (R10092, EC 4.2.1.1). Catalysed by carbonic anhydrase: ca5a (100690714), ca8 (100692474), car15 (100692917), ca12 (100703323), ca6 (100706918), ca7 (100708892), ca14 (100708989); carbonic anhydrase 2: 100698193, cahz (100709107); carbonic anhydrase 4: ca4c (100692351), 100694661, 100696861, ca4a (100698977), 100704578, 100704847, 100705383, 100705648, 100707773, 109204971.

Compounds on the reference map, across all species:
Oxygen; CO2; Ammonia; L-Glutamate; Formate; L-Glutamine; Nitrite; Carbamoyl phosphate; Hydroxylamine; Nitrate; HCO3-; Formamide; Nitric oxide; Nitrogen; Nitrile; Nitrous oxide; Cyanate; Carbamate; Hydrazine; Nitroalkane

Related pathways:
  Arginine biosynthesis; Alanine, aspartate and glutamate metabolism; Glyoxylate and dicarboxylate metabolism
